A KEGG organism pathway
Organism: Nocardiopsis sp. LDBS0036 (Prokaryotes > Bacteria > Actinomycetota > Nocardiopsis)
Derived from the reference map by orthology, which does not show that the pathway is active here.
Only part of this genome's gene assignments is listed here.

[Reaction sequence 1 (genes listed for only part of it)]
1. Acetyl-CoA <=> Malonyl-CoA. ATP + Acetyl-CoA + HCO3- <=> ADP + Orthophosphate + Malonyl-CoA (R00742, EC 6.4.1.2). Catalysed by acetyl-CoA/propionyl-CoA/long-chain acyl-CoA carboxylase, biotin carboxylase, biotin carboxyl carrier protein: UIS43_13400.
2. Malonyl-CoA => Malonyl-[acyl-carrier protein]. Malonyl-CoA + Acyl-carrier protein <=> CoA + Malonyl-[acyl-carrier protein] (R01626, EC 2.3.1.39). Catalysed by [acyl-carrier-protein] S-malonyltransferase: UIS43_08395.
3. From the substrate of step 1: Acetyl-CoA => Acetyl-[acyl-carrier protein]. Reaction R01624.
4. Acetyl-[acyl-carrier protein] + Malonyl-[acyl-carrier protein] => Acetoacetyl-[acp]. Acetyl-[acyl-carrier protein] + Malonyl-[acyl-carrier protein] <=> Acetoacetyl-[acp] + CO2 + Acyl-carrier protein (R04355, EC 2.3.1.179). Catalysed by 3-oxoacyl-[acyl-carrier-protein] synthase II: fabF (UIS43_08410), UIS43_25700.
Alternative to steps 3-4: Acetyl-CoA + Malonyl-[acyl-carrier protein] => Acetoacetyl-[acp]. Acetyl-CoA + Malonyl-[acyl-carrier protein] <=> Acetoacetyl-[acp] + CoA + CO2 (R10707, EC 2.3.1.180). Catalysed by 3-oxoacyl-[acyl-carrier-protein] synthase III: UIS43_08400.

[Further reactions]
Acetoacetyl-[acp] <=> (3R)-3-Hydroxybutanoyl-[acyl-carrier protein]. (3R)-3-Hydroxybutanoyl-[acyl-carrier protein] + NADP+ <=> Acetoacetyl-[acp] + NADPH + H+ (R04533, EC 1.1.1.100). Catalysed by 3-oxoacyl-[acyl-carrier protein] reductase: fabG (UIS43_03280), UIS43_03645, UIS43_04745, UIS43_06780, UIS43_07545, UIS43_16575, UIS43_16880, UIS43_18185, fabG (UIS43_24130), UIS43_24420, UIS43_27685.
Butyryl-[acp] + Malonyl-[acyl-carrier protein] => 3-Oxohexanoyl-[acp]. Butyryl-[acp] + Malonyl-[acyl-carrier protein] <=> 3-Oxohexanoyl-[acp] + CO2 + Acyl-carrier protein (R04952, EC 2.3.1.179). Catalysed by 3-oxoacyl-[acyl-carrier-protein] synthase II: fabF, UIS43_25700.
3-Oxohexanoyl-[acp] <=> (3R)-3-Hydroxyhexanoyl-[acyl-carrier protein]. (3R)-3-Hydroxyhexanoyl-[acyl-carrier protein] + NADP+ <=> 3-Oxohexanoyl-[acp] + NADPH + H+ (R04953, EC 1.1.1.100). Catalysed by 3-oxoacyl-[acyl-carrier protein] reductase: fabG, UIS43_03645, UIS43_04745, UIS43_06780, UIS43_07545, UIS43_16575, UIS43_16880, UIS43_18185, UIS43_24420, UIS43_27685.
Hexanoyl-[acp] + Malonyl-[acyl-carrier protein] => 3-Oxooctanoyl-[acp]. Hexanoyl-[acp] + Malonyl-[acyl-carrier protein] <=> 3-Oxooctanoyl-[acp] + CO2 + Acyl-carrier protein (R04957, EC 2.3.1.179). Catalysed by 3-oxoacyl-[acyl-carrier-protein] synthase II: fabF, UIS43_25700.
3-Oxooctanoyl-[acp] <=> (3R)-3-Hydroxyoctanoyl-[acyl-carrier protein]. (3R)-3-Hydroxyoctanoyl-[acyl-carrier protein] + NADP+ <=> 3-Oxooctanoyl-[acp] + NADPH + H+ (R04536, EC 1.1.1.100). Catalysed by 3-oxoacyl-[acyl-carrier protein] reductase: fabG, UIS43_03645, UIS43_04745, UIS43_06780, UIS43_07545, UIS43_16575, UIS43_16880, UIS43_18185, UIS43_24420, UIS43_27685.
Octanoyl-[acp] + Malonyl-[acyl-carrier protein] => 3-Oxodecanoyl-[acp]. Octanoyl-[acp] + Malonyl-[acyl-carrier protein] <=> 3-Oxodecanoyl-[acp] + CO2 + Acyl-carrier protein (R04960, EC 2.3.1.179). Catalysed by 3-oxoacyl-[acyl-carrier-protein] synthase II: fabF, UIS43_25700.
3-Oxodecanoyl-[acp] <=> (3R)-3-Hydroxydecanoyl-[acyl-carrier protein]. (3R)-3-Hydroxydecanoyl-[acyl-carrier protein] + NADP+ <=> 3-Oxodecanoyl-[acp] + NADPH (R04534, EC 1.1.1.100). Catalysed by 3-oxoacyl-[acyl-carrier protein] reductase: fabG, UIS43_03645, UIS43_04745, UIS43_06780, UIS43_07545, UIS43_16575, UIS43_16880, UIS43_18185, UIS43_24420, UIS43_27685.
Decanoyl-[acp] + Malonyl-[acyl-carrier protein] => 3-Oxododecanoyl-[acp]. Decanoyl-[acp] + Malonyl-[acyl-carrier protein] <=> 3-Oxododecanoyl-[acp] + CO2 + Acyl-carrier protein (R04963, EC 2.3.1.179). Catalysed by 3-oxoacyl-[acyl-carrier-protein] synthase II: fabF, UIS43_25700.
3-Oxododecanoyl-[acp] <=> (3R)-3-Hydroxydodecanoyl-[acyl-carrier protein]. (3R)-3-Hydroxydodecanoyl-[acyl-carrier protein] + NADP+ <=> 3-Oxododecanoyl-[acp] + NADPH + H+ (R04964, EC 1.1.1.100). Catalysed by 3-oxoacyl-[acyl-carrier protein] reductase: fabG, UIS43_03645, UIS43_04745, UIS43_06780, UIS43_07545, UIS43_16575, UIS43_16880, UIS43_18185, UIS43_24420, UIS43_27685.
Dodecanoyl-[acyl-carrier protein] + Malonyl-[acyl-carrier protein] => 3-Oxotetradecanoyl-[acp]. Dodecanoyl-[acyl-carrier protein] + Malonyl-[acyl-carrier protein] <=> 3-Oxotetradecanoyl-[acp] + CO2 + Acyl-carrier protein (R04726, EC 2.3.1.179). Catalysed by 3-oxoacyl-[acyl-carrier-protein] synthase II: fabF, UIS43_25700.
3-Oxotetradecanoyl-[acp] <=> (3R)-3-Hydroxytetradecanoyl-[acyl-carrier protein]. (3R)-3-Hydroxytetradecanoyl-[acyl-carrier protein] + NADP+ <=> 3-Oxotetradecanoyl-[acp] + NADPH + H+ (R04566, EC 1.1.1.100). Catalysed by 3-oxoacyl-[acyl-carrier protein] reductase: fabG, UIS43_03645, UIS43_04745, UIS43_06780, UIS43_07545, UIS43_16575, UIS43_16880, UIS43_18185, UIS43_24420, UIS43_27685.
Tetradecanoyl-[acp] + Malonyl-[acyl-carrier protein] => 3-Oxohexadecanoyl-[acp]. Tetradecanoyl-[acp] + Malonyl-[acyl-carrier protein] <=> 3-Oxohexadecanoyl-[acp] + CO2 + Acyl-carrier protein (R04968, EC 2.3.1.179). Catalysed by 3-oxoacyl-[acyl-carrier-protein] synthase II: fabF, UIS43_25700.
3-Oxohexadecanoyl-[acp] <=> (3R)-3-Hydroxypalmitoyl-[acyl-carrier protein]. (3R)-3-Hydroxypalmitoyl-[acyl-carrier protein] + NADP+ <=> 3-Oxohexadecanoyl-[acp] + NADPH + H+ (R04543, EC 1.1.1.100). Catalysed by 3-oxoacyl-[acyl-carrier protein] reductase: fabG, UIS43_03645, UIS43_04745, UIS43_06780, UIS43_07545, UIS43_16575, UIS43_16880, UIS43_18185, UIS43_24420, UIS43_27685.
Hexadecanoic acid => Palmitoyl-CoA. ATP + Hexadecanoic acid + CoA <=> AMP + Palmitoyl-CoA + Diphosphate (R01280, EC 6.2.1.3). Catalysed by long-chain-fatty-acid---CoA ligase: UIS43_03475, UIS43_09280, UIS43_09630, UIS43_10310.
Acyl-[acyl-carrier protein] + Malonyl-[acyl-carrier protein] => 3-Oxoacyl-[acyl-carrier protein]. Acyl-[acyl-carrier protein] + Malonyl-[acyl-carrier protein] <=> 3-Oxoacyl-[acyl-carrier protein] + CO2 + Acyl-carrier protein (R02768, EC 2.3.1.179). Catalysed by 3-oxoacyl-[acyl-carrier-protein] synthase II: fabF, UIS43_25700.
3-Oxoacyl-[acyl-carrier protein] <=> (3R)-3-Hydroxyacyl-[acyl-carrier protein]. (3R)-3-Hydroxyacyl-[acyl-carrier protein] + NADP+ <=> 3-Oxoacyl-[acyl-carrier protein] + NADPH + H+ (R02767, EC 1.1.1.100). Catalysed by 3-oxoacyl-[acyl-carrier protein] reductase: fabG, UIS43_03645, UIS43_04745, UIS43_06780, UIS43_07545, UIS43_16575, UIS43_16880, UIS43_18185, UIS43_24420, UIS43_27685.
Hexadecanoyl-[acp] + Malonyl-[acyl-carrier protein] => 3-Oxostearoyl-[acp]. Hexadecanoyl-[acp] + Malonyl-[acyl-carrier protein] <=> 3-Oxostearoyl-[acp] + Acyl-carrier protein + CO2 (R07762, EC 2.3.1.179). Catalysed by 3-oxoacyl-[acyl-carrier-protein] synthase II: fabF, UIS43_25700.
3-Oxostearoyl-[acp] <=> (3R)-3-Hydroxyoctadecanoyl-[acyl-carrier protein]. 3-Oxostearoyl-[acp] + NADPH + H+ <=> (3R)-3-Hydroxyoctadecanoyl-[acyl-carrier protein] + NADP+ (R07763, EC 1.1.1.100). Catalysed by 3-oxoacyl-[acyl-carrier protein] reductase: fabG, UIS43_03645, UIS43_04745, UIS43_06780, UIS43_07545, UIS43_16575, UIS43_16880, UIS43_18185, UIS43_24420, UIS43_27685.
Long-chain fatty acid => Long-chain acyl-CoA. ATP + Long-chain fatty acid + CoA <=> AMP + Diphosphate + Long-chain acyl-CoA (R00390, EC 6.2.1.3). Catalysed by long-chain-fatty-acid---CoA ligase: UIS43_03475, UIS43_09280, UIS43_09630, UIS43_10310.

Name of this pathway: Fatty acid biosynthesis - Nocardiopsis sp. LDBS0036
KEGG pathway nocb00061
Class: Metabolism > Lipid metabolism

[Modules complete in this genome]
beta-Oxidation, acyl-CoA synthesis (M00086)
